Organism: Ailuropoda melanoleuca. Proteins placed by automatic annotation (unreviewed entries).

Member: diphthine--ammonia ligase (EC 6.3.1.14). Genes: DPH6 (G1LF73)
  diphthine-[translation elongation factor 2] + NH4(+) + ATP = diphthamide-[translation elongation factor 2] + AMP + diphosphate + H(+) [RHEA:19753]
Member: 2-(3-amino-3-carboxypropyl)histidine synthase (EC 2.5.1.108). Genes: DPH1 (G1LMA8)
  L-histidyl-[translation elongation factor 2] + S-adenosyl-L-methionine = 2-[(3S)-amino-3-carboxypropyl]-L-histidyl-[translation elongation factor 2] + S-methyl-5'-thioadenosine + H(+) [RHEA:36783]
Member: diphthine methyl ester synthase (EC 2.1.1.314). Genes: DPH5 (G1LSY5)
  2-[(3S)-amino-3-carboxypropyl]-L-histidyl-[translation elongation factor 2] + 4 S-adenosyl-L-methionine = diphthine methyl ester-[translation elongation factor 2] + 4 S-adenosyl-L-homocysteine + 3 H(+) [RHEA:42652]
Other members. Genes: DPH2 (G1L2Q9)

Pathway: peptidyl-diphthamide biosynthesis (protein modification) in Ailuropoda melanoleuca.
